Styrene degradation - Glutamicibacter ectropisis
KEGG pathway gey00643
Organism: Glutamicibacter ectropisis (Prokaryotes > Bacteria > Actinomycetota > Glutamicibacter)
The steps and any description are KEGG's general ones. This genome's genes are matched to them by orthology.
Only part of this genome's gene assignments is listed here.
Class: Metabolism > Xenobiotics biodegradation and metabolism

## Reactions
  Acrylamide => Acrylic acid. Acrylic acid + Ammonia <=> Acrylamide + H2O (R05551, EC 3.5.1.4). Catalysed by amidase: QMQ05_00415.
  2-Phenylacetamide => Phenylacetic acid. 2-Phenylacetamide + H2O <=> Phenylacetic acid + Ammonia (R02540, EC 3.5.1.4). Catalysed by amidase: QMQ05_00415.
